Organism: Stieleria marina. Proteins placed by automatic annotation (unreviewed entries).

Sub-pathway: heme O from protoheme
Step 1 of 1: heme o synthase (EC 2.5.1.141). Genes: ctaB1 (K239x_09520, A0A517NPG2)
  heme b + (2E,6E)-farnesyl diphosphate + H2O = Fe(II)-heme o + diphosphate [RHEA:28070]

Pathway: heme O biosynthesis (porphyrin-containing compound metabolism) in Stieleria marina.
